Cobalamin transport and metabolism - Acinetobacter wuhouensis
KEGG pathway awu04980
Organism: Acinetobacter wuhouensis (Prokaryotes > Bacteria > other Gammaproteobacteria > Acinetobacter)
Projected from a reference pathway through KEGG orthologs, so not all of it need apply to this organism.
Class: Organismal Systems > Digestive system

## Interactions and regulation (reference wiring, genes placed by orthology)
- Key: -> activation, -| inhibition, => induced expression, =| repressed expression, --- binding, -+- dissociation, ..> indirect effect, -/- lost interaction, ... state change.
- BEN71_15890 [MMAB] -> Cob(II)alamin (binding/association)

## Genes
- BEN71_15890: cob(I)yrinic acid a,c-diamide adenosyltransferase [K00798; EC 2.5.1.17]
- BEN71_14715: methionine synthase [K00548; EC 2.1.1.13]
